CTP biosynthesis via salvage pathway in Loxia leucoptera

Class: Pyrimidine metabolism. Proteins placed by automatic annotation (unreviewed entries).

Sub-pathway: CTP from cytidine
Step 1 of 3: uridine/cytidine kinase (EC 2.7.1.48). Genes: Uckl1_1 (LOXLEU_R00022, A0A7K9GTN3), Uck1 (LOXLEU_R08555, A0A7K9GZB2)
  uridine + ATP = UMP + ADP + H(+) [RHEA:16825]
  cytidine + ATP = CMP + ADP + H(+) [RHEA:24674]
Step 1 of 3: uridine/cytidine kinase (EC 2.7.1.48). Genes: Uck2 (LOXLEU_R14214, A0A7K9GU42)
  cytidine + ATP = CMP + ADP + H(+) [RHEA:24674]
  uridine + ATP = UMP + ADP + H(+) [RHEA:16825]
